Fatty acid beta-oxidation in Flavobacterium album

Class: Lipid metabolism. Proteins placed by automatic annotation (unreviewed entries).

Member: 3-hydroxyacyl-CoA dehydrogenase (EC 1.1.1.35). Genes: HYN59_10680 (A0A2S1QYQ3)
  a (3S)-3-hydroxyacyl-CoA + NAD(+) = a 3-oxoacyl-CoA + NADH + H(+) [RHEA:22432]
